AGORA2 Lachnospira pectinoschiza ERR1022401: Vitamin B2 metabolism
Organism: Lachnospira pectinoschiza ERR1022401
9 reactions and 9 genes.
Reactions are grouped by the subsystem they have in other AGORA2 strains.

- D-ribulose 5-phosphate(2-) → 3,4-dihydroxy-2-butanone 4-phosphate + Formate + proton in the cytoplasm. 3,4-Dihydroxy-2-butanone-4-phosphate synthase (EC 4.1.99.12), encoded by ERR1022401.contigs.RAST.CDS.2419 and ERR1022401.contigs.RAST.CDS.2419.
- 4-(1-D-Ribitylamino)-5-aminouracil + 3,4-dihydroxy-2-butanone 4-phosphate → 6,7-Dimethyl-8-(1-D-ribityl)lumazine + 2 Water + hydrogenphosphate in the cytoplasm. riboflavin synthase (EC 2.5.1.9), encoded by ERR1022401.contigs.RAST.CDS.2420.
- 2 6,7-Dimethyl-8-(1-D-ribityl)lumazine → 4-(1-D-Ribitylamino)-5-aminouracil + Riboflavin in the cytoplasm. riboflavin synthase (EC 2.5.1.9), encoded by ERR1022401.contigs.RAST.CDS.2418.
- ATP + Riboflavin → ADP + FMN + proton in the cytoplasm. Riboflavin Kinase (EC 2.7.1.26), encoded by ERR1022401.contigs.RAST.CDS.383 and ERR1022401.contigs.RAST.CDS.383.
- ATP + FMN + proton → Flavin adenine dinucleotide oxidized + Diphosphate in the cytoplasm. FMN Adenylyltransferase (EC 2.7.7.2), encoded by ERR1022401.contigs.RAST.CDS.383 and ERR1022401.contigs.RAST.CDS.383.
- GTP + 3 Water → 2,5-Diamino-6-hydroxy-4-(5-phosphoribosylamino)-pyrimidine + Formate + 2 proton + Diphosphate in the cytoplasm. GTP cyclohydrolase II (EC 3.5.4.25), encoded by ERR1022401.contigs.RAST.CDS.2419.
- 2,5-Diamino-6-hydroxy-4-(5-phosphoribosylamino)-pyrimidine + Water + proton → 5-Amino-6-(5-phosphoribosylamino)uracil + Ammonium in the cytoplasm. diaminohydroxyphosphoribosylaminopyrimidine deaminase (EC 3.5.4.26), encoded by ERR1022401.contigs.RAST.CDS.2417 and ERR1022401.contigs.RAST.CDS.2417.
- 5-Amino-6-(5-phosphoribosylamino)uracil + proton + Nicotinamide adenine dinucleotide phosphate - reduced → 5-Amino-6-(5-phosphoribitylamino)uracil + Nicotinamide adenine dinucleotide phosphate in the cytoplasm. 5-amino-6-(5-phosphoribosylamino)uracil reductase (EC 1.1.1.193), encoded by ERR1022401.contigs.RAST.CDS.2417.
- ATP + GTP → AMP + Guanosine 3-diphosphate 5-triphosphate + proton in the cytoplasm. GTP diphosphokinase (EC 2.7.6.5), encoded by ERR1022401.contigs.RAST.CDS.2041 or ERR1022401.contigs.RAST.CDS.1010 or ERR1022401.contigs.RAST.CDS.2740 or ERR1022401.contigs.RAST.CDS.2770.